Methane metabolism - Veillonella parvula
KEGG pathway vpr00680
Organism: Veillonella parvula (Prokaryotes > Bacteria > other Bacillota > Veillonella)
Derived from the reference map by orthology, which does not show that the pathway is active here.
Class: Metabolism > Energy metabolism

Methane is metabolized principally by methanotrophs and methanogens in the global carbon cycle. Methanotrophs consume methane as the only source of carbon, while methanogens produce methane as a metabolic byproduct. Methylotrophs, which are microorganisms that can obtain energy for growth by oxidizing one-carbon compounds, such as methanol and methane, are situated between methanotrophs and methanogens. Methanogens can obtain energy for growth by converting a limited number of substrates to methane under anaerobic conditions. Three types of methanogenic pathways are known: CO2 to methane, methanol to methane, and acetate to methane. Methanogens use 2-mercaptoethanesulfonate (CoM; coenzyme M) as the terminal methyl carrier in methanogenesis and have four enzymes for CoM biosynthesis. Coenzyme B-Coenzyme M heterodisulfide reductase (Hdr), requiring for the final reaction steps of methanogenic pathway, is divided into two types: cytoplasmic HdrABC in most methanogens and membrane-bound HdrED in Methanosarcina species. In methanotrophs and methyltrophs methane is oxidized to form formaldehyde, which is at the diverging point for further oxidation to CO2 for energy source and assimilation for biosynthesis. There are three pathways that convert formaldehyde to C2 or C3 compounds: serine pathway, ribulose monophosphate pathway, and xylulose monophosphate pathway. The first two pathways are found in prokaryotes and the third is found in yeast. As a special case of methylotrophs, various amines can be used as carbon sources in trimethylamine metabolism.

## Formaldehyde assimilation, ribulose monophosphate pathway (module M00345, partly present)
(1) D-Ribulose 5-phosphate + Formaldehyde => D-arabino-Hex-3-ulose 6-phosphate. Reaction R05338. No gene is listed for this step.
(2) D-arabino-Hex-3-ulose 6-phosphate => D-Fructose 6-phosphate. Reaction R05339. No gene is listed for this step.
(3) D-Fructose 6-phosphate => D-Fructose 1,6-bisphosphate. ATP + D-Fructose 6-phosphate <=> ADP + D-Fructose 1,6-bisphosphate (R00756, EC 2.7.1.11). Catalysed by 6-phosphofructokinase 1: Vpar_1073.
(4) D-Fructose 1,6-bisphosphate <=> D-Glyceraldehyde 3-phosphate. D-Fructose 1,6-bisphosphate <=> Glycerone phosphate + D-Glyceraldehyde 3-phosphate (R01068, EC 4.1.2.13). Catalysed by fructose-bisphosphate aldolase, class II: Vpar_1150.

## Further reactions
* Glycine => L-Serine. 5,10-Methylenetetrahydrofolate + Glycine + H2O <=> Tetrahydrofolate + L-Serine (R00945, EC 2.1.2.1). Catalysed by glycine hydroxymethyltransferase: Vpar_1093.
* 2-Phospho-D-glycerate <=> Phosphoenolpyruvate. 2-Phospho-D-glycerate <=> Phosphoenolpyruvate + H2O (R00658, EC 4.2.1.11). Catalysed by enolase 1/2/3: Vpar_1086.
* Acetate <=> Acetyl phosphate. ATP + Acetate <=> ADP + Acetyl phosphate (R00315, EC 2.7.2.1). Catalysed by acetate kinase: Vpar_1231.
* Acetyl phosphate <=> Acetyl-CoA. Acetyl-CoA + Orthophosphate <=> CoA + Acetyl phosphate (R00230, EC 2.3.1.8). Catalysed by phosphate acetyltransferase: Vpar_1716.
* D-Fructose 1,6-bisphosphate => D-Fructose 6-phosphate. D-Fructose 1,6-bisphosphate + H2O <=> D-Fructose 6-phosphate + Orthophosphate (R00762, EC 3.1.3.11). Catalysed by fructose-1,6-bisphosphatase II: Vpar_0516.
* CO2 <=> CO. CO + H2O + 2 Oxidized ferredoxin <=> CO2 + 2 Reduced ferredoxin + 2 H+ (R07157, EC 1.2.7.4). Catalysed by anaerobic carbon-monoxide dehydrogenase catalytic subunit: Vpar_0209.
* L-Serine => 5,10-Methylenetetrahydromethanopterin. L-Serine + 5,6,7,8-Tetrahydromethanopterin <=> 5,10-Methylenetetrahydromethanopterin + Glycine + H2O (R09099, EC 2.1.2.1). Catalysed by glycine hydroxymethyltransferase: Vpar_1093.
* 2-Phospho-D-glycerate <=> 3-Phospho-D-glycerate (R01518, EC 5.4.2.12). Catalysed by 2,3-bisphosphoglycerate-independent phosphoglycerate mutase: Vpar_1087.
* Pyruvate => Phosphoenolpyruvate. ATP + Pyruvate + H2O <=> AMP + Phosphoenolpyruvate + Orthophosphate (R00199, EC 2.7.9.2). Catalysed by pyruvate, water dikinase: Vpar_1061.
